Galactose metabolism in Aeromonas bestiarum
Subsystem of Aeromonas_bestiarum_S14_bc14_testmultiplegenomes (TheMEMOLab/SalmonMicrobialGenomeAtlas_SMGA), a genome-scale metabolic model of Aeromonas bestiarum. It holds 9 reactions and 14 genes.
The model file names no subsystems; reactions are grouped by the subsystem or pathway that their identifiers have in BiGG, VMH, KEGG or MetaCyc, so a group may be only a fragment of its pathway.

- UDPglucose <-> UDPgalactose in the cytosol. UDP glucose 4 epimerase (EC 5.1.3.2), encoded by Aeromonas_bestiarum_S14_bc14__testmultiplegenomes.RAST.CDS.354 or Aeromonas_bestiarum_S14_bc14__testmultiplegenomes.RAST.CDS.1681 or Aeromonas_bestiarum_S14_bc14__testmultiplegenomes.RAST.CDS.3612.
- UDPglucose + Alpha-D-Galactose 1-phosphate <-> D-Glucose 1-phosphate + UDPgalactose in the cytosol. UDP glucose alpha D galactose 1 phosphate uridylyltransferase (EC 2.7.7.12), encoded by Aeromonas_bestiarum_S14_bc14__testmultiplegenomes.RAST.CDS.356 or Aeromonas_bestiarum_S14_bc14__testmultiplegenomes.RAST.CDS.355.
- H2O + Sucrose -> D-Glucose + D-Fructose in the cytosol. sucrose glucohydrolase (EC 3.2.1.10, 3.2.1.20, 3.2.1.48), encoded by Aeromonas_bestiarum_S14_bc14__testmultiplegenomes.RAST.CDS.3704.
- ATP + D-Galactose -> H+ + ADP + Alpha-D-Galactose 1-phosphate in the cytosol. ATP D galactose 1 phosphotransferase (EC 2.7.1.6), encoded by Aeromonas_bestiarum_S14_bc14__testmultiplegenomes.RAST.CDS.358.
- UTP + Alpha-D-Galactose 1-phosphate -> Diphosphate + UDPgalactose in the cytosol. UTP alpha D galactose 1 phosphate uridylyltransferase (EC 2.7.7.10), encoded by Aeromonas_bestiarum_S14_bc14__testmultiplegenomes.RAST.CDS.355 or Aeromonas_bestiarum_S14_bc14__testmultiplegenomes.RAST.CDS.356.
- ATP + D-Tagatose 6-phosphate <-> H+ + ADP + D-Tagatose 1,6-biphosphate in the cytosol. ATP D tagatose 6 phosphate 1 phosphotransferase (EC 2.7.1.11, 2.7.1.144, 2.7.1.56), encoded by Aeromonas_bestiarum_S14_bc14__testmultiplegenomes.RAST.CDS.2975.
- D-Tagatose 1,6-biphosphate <-> Dihydroxyacetone phosphate + Glyceraldehyde 3-phosphate in the cytosol. D tagatose 1 6 bisphosphate D glyceraldehyde 3 phosphate lyase glycerone phosphate forming (EC 4.1.2.40), encoded by Aeromonas_bestiarum_S14_bc14__testmultiplegenomes.RAST.CDS.1340 or Aeromonas_bestiarum_S14_bc14__testmultiplegenomes.RAST.CDS.1347.
- H2O + N Acetyl D galactosamine 6 phosphate C8H16NO9P <-> Acetate + D Galactosamine 6 phosphate C6H14NO8P in the cytosol. N acetyl D galactosamine 6 phosphate amidohydrolase (EC 3.5.1.25), encoded by Aeromonas_bestiarum_S14_bc14__testmultiplegenomes.RAST.CDS.2177 or Aeromonas_bestiarum_S14_bc14__testmultiplegenomes.RAST.CDS.1341.
- nprsphis + Galactitol <-> Galactitol 1-phosphate + phis in the cytosol. Protein Npai phosphohistidine sugar Npai phosphotransferase (EC 2.7.1.69), encoded by Aeromonas_bestiarum_S14_bc14__testmultiplegenomes.RAST.CDS.671 or Aeromonas_bestiarum_S14_bc14__testmultiplegenomes.RAST.CDS.672.